# Glyma.16G167500 targets

Organism: Glycine max
Source: PlantRegMap
Method: promoter motif matches that lie in conserved elements or pass the FunTFBS conservation filter

Targets with a functional binding site (FunTFBS) (18):
Glyma.13G307700, Glyma.07G226000, Glyma.08G188800, Glyma.06G283800, Glyma.04G112300, Glyma.12G226200, Glyma.U012700, Glyma.19G220200, Glyma.19G094400, Glyma.06G108700, Glyma.01G091900, Glyma.12G142900, Glyma.14G090000, Glyma.02G040100, Glyma.10G021400, Glyma.11G136600, Glyma.19G186000, Glyma.08G018500

Targets with a motif in a conserved element (51):
Glyma.09G147900, Glyma.09G014300, Glyma.11G034500, Glyma.05G190100, Glyma.01G149500, Glyma.14G118500, Glyma.15G104400, Glyma.11G130000, Glyma.06G285300, Glyma.13G091900, Glyma.02G127500, Glyma.10G205700, Glyma.10G197500, Glyma.05G015000, Glyma.13G341700, Glyma.12G192900, Glyma.20G235300, Glyma.10G197200, Glyma.18G119900, Glyma.09G213700, Glyma.16G042900, Glyma.13G309600, Glyma.18G210500, Glyma.14G153900, Glyma.03G201900,
Glyma.13G170600, Glyma.03G208500, Glyma.01G171500, Glyma.04G252600, Glyma.03G089700, Glyma.02G170800, Glyma.18G019100, Glyma.20G170000, Glyma.09G072200, Glyma.04G042700, Glyma.17G133700, Glyma.14G138600, Glyma.04G064500, Glyma.17G123500, Glyma.13G270300, Glyma.01G060600, Glyma.06G022400, Glyma.13G200100, Glyma.19G001800, Glyma.01G207300, Glyma.07G190100, Glyma.18G049700, Glyma.14G129700, Glyma.12G120400, Glyma.20G250000,
Glyma.05G173200
